Organism: Psittacicella gerlachiana. Proteins placed by automatic annotation (unreviewed entries).

Sub-pathway: L-homoserine from L-aspartate
Step 1 of 3: aspartate kinase (EC 2.7.2.4). Genes: CKF59_05775 (A0A3A1YDI2)
  L-aspartate + ATP = 4-phospho-L-aspartate + ADP [RHEA:23776]
Step 1 of 3: aspartate kinase (EC 2.7.2.4); homoserine dehydrogenase (EC 1.1.1.3). Genes: CKF59_00660 (A0A3A1YMR2)
  L-aspartate + ATP = 4-phospho-L-aspartate + ADP [RHEA:23776]
  L-homoserine + NAD(+) = L-aspartate 4-semialdehyde + NADH + H(+) [RHEA:15757]
  L-homoserine + NADP(+) = L-aspartate 4-semialdehyde + NADPH + H(+) [RHEA:15761]
Step 2 of 3: aspartate-semialdehyde dehydrogenase (EC 1.2.1.11). Genes: asd (CKF59_00100, A0A3A1YMJ7)
  L-aspartate 4-semialdehyde + phosphate + NADP(+) = 4-phospho-L-aspartate + NADPH + H(+) [RHEA:24284]

Pathway: L-methionine biosynthesis via de novo pathway (amino-acid biosynthesis) in Psittacicella gerlachiana.
